Organism: Leptospira jelokensis. Proteins placed by automatic annotation (unreviewed entries).

Other members. Genes: lspA (EHQ62_03255, A0A4Z1A2J9)

Pathway: lipoprotein biosynthesis (signal peptide cleavage) (protein modification) in Leptospira jelokensis.
